Organism: Marchantia polymorpha
Source: MapMan bin assignment (PLAZA 5.0)

5'-end capping (6):
Mapoly0006s0044, Mapoly0009s0016, Mapoly0053s0007, Mapoly0001s0392, Mapoly0132s0017, Mapoly0005s0051

Messenger ribonucleoparticle (mRNP) export (21):
Mapoly0001s0369, Mapoly0004s0250, Mapoly0005s0151, Mapoly0005s0173, Mapoly0007s0076, Mapoly0009s0036, Mapoly0012s0112, Mapoly0013s0152, Mapoly0015s0045, Mapoly0022s0121, Mapoly0025s0126, Mapoly0029s0012, Mapoly0033s0127, Mapoly0035s0045, Mapoly0049s0058, Mapoly0075s0060, Mapoly0076s0002, Mapoly0096s0011, Mapoly0100s0025, Mapoly0103s0016, Mapoly0144s0009

Organelle machinery (39):
Mapoly0001s0084, Mapoly0001s0454, Mapoly0001s0497, Mapoly0002s0014, Mapoly0002s0168, Mapoly0002s0203, Mapoly0003s0025, Mapoly0003s0246, Mapoly0005s0020, Mapoly0005s0153, Mapoly0006s0179, Mapoly0010s0199, Mapoly0014s0058, Mapoly0016s0172, Mapoly0019s0086, Mapoly0022s0123, Mapoly0025s0013, Mapoly0026s0073, Mapoly0027s0074, Mapoly0028s0073, Mapoly0031s0027, Mapoly0034s0014, Mapoly0036s0031, Mapoly0036s0055, Mapoly0037s0113,
Mapoly0039s0077, Mapoly0041s0034, Mapoly0045s0029, Mapoly0047s0104, Mapoly0048s0090, Mapoly0063s0054, Mapoly0071s0027, Mapoly0072s0096, Mapoly0078s0010, Mapoly0098s0053, Mapoly0111s0056, Mapoly0124s0034, Mapoly0129s0019, Mapoly0141s0032

Pre-mRNA splicing (116):
Mapoly0001s0085, Mapoly0001s0273, Mapoly0001s0322, Mapoly0001s0351, Mapoly0001s0403, Mapoly0001s0430, Mapoly0001s0447, Mapoly0001s0493, Mapoly0002s0139, Mapoly0002s0343, Mapoly0003s0022, Mapoly0003s0234, Mapoly0003s0247, Mapoly0005s0217, Mapoly0005s0256, Mapoly0006s0271, Mapoly0008s0084, Mapoly0008s0107, Mapoly0009s0012, Mapoly0009s0019, Mapoly0009s0161, Mapoly0009s0189, Mapoly0011s0013, Mapoly0012s0200, Mapoly0013s0057,
Mapoly0014s0064, Mapoly0014s0106, Mapoly0014s0124, Mapoly0014s0154, Mapoly0014s0195, Mapoly0014s0207, Mapoly0016s0006, Mapoly0016s0054, Mapoly0016s0118, Mapoly0016s0204, Mapoly0017s0004, Mapoly0019s0005, Mapoly0019s0008, Mapoly0021s0077, Mapoly0023s0048, Mapoly0023s0062, Mapoly0026s0023, Mapoly0026s0083, Mapoly0027s0115, Mapoly0028s0110, Mapoly0029s0012, Mapoly0029s0094, Mapoly0033s0137, Mapoly0037s0122, Mapoly0038s0053,
Mapoly0038s0101, Mapoly0042s0037, Mapoly0043s0056, Mapoly0043s0067, Mapoly0043s0081, Mapoly0044s0021, Mapoly0046s0099, Mapoly0048s0088, Mapoly0049s0059, Mapoly0051s0020, Mapoly0052s0043, Mapoly0052s0092, Mapoly0053s0080, Mapoly0054s0011, Mapoly0054s0019, Mapoly0054s0103, Mapoly0060s0046, Mapoly0061s0070, Mapoly0061s0123, Mapoly0062s0011, Mapoly0064s0042, Mapoly0066s0106, Mapoly0068s0064, Mapoly0069s0004, Mapoly0071s0008,
Mapoly0074s0043, Mapoly0074s0050, Mapoly0079s0042, Mapoly0085s0035, Mapoly0087s0020, Mapoly0087s0074, Mapoly0091s0013, Mapoly0092s0049, Mapoly0095s0017, Mapoly0098s0012, Mapoly0101s0036, Mapoly0103s0034, Mapoly0103s0046, Mapoly0104s0010, Mapoly0105s0003, Mapoly0107s0026, Mapoly0108s0030, Mapoly0110s0002, Mapoly0111s0002, Mapoly0115s0039, Mapoly0116s0029, Mapoly0116s0041, Mapoly0117s0005, Mapoly0119s0057, Mapoly0121s0014,
Mapoly0122s0053, Mapoly0124s0040, Mapoly0127s0039, Mapoly0131s0026, Mapoly0133s0002, Mapoly0134s0023, Mapoly0144s0002, Mapoly0148s0032, Mapoly0157s0021, Mapoly0157s0022, Mapoly0164s0016, Mapoly0170s0020, Mapoly0186s0008, Mapoly0207s0011, Mapoly4108s0001, MapolyY_A0024

3'-end (25):
Mapoly0069s0028 Mapoly0021s0083 Mapoly0118s0024 Mapoly0024s0115 Mapoly0012s0102 Mapoly0030s0108 Mapoly0058s0033 Mapoly0003s0033 Mapoly0001s0525 Mapoly0007s0176 Mapoly0033s0111 Mapoly0016s0080 Mapoly0011s0138 Mapoly0032s0123 Mapoly0035s0121 Mapoly0029s0111 Mapoly0056s0030 Mapoly0177s0019 Mapoly0306s0002 Mapoly0001s0524 Mapoly0131s0010 Mapoly0094s0033 Mapoly0070s0034 Mapoly0030s0134 Mapoly0105s0028

Surveillance (39):
Mapoly0002s0305, Mapoly0050s0095, Mapoly0050s0110, Mapoly0071s0030, Mapoly0066s0056, Mapoly0070s0077, Mapoly0037s0026, Mapoly0044s0084, Mapoly0036s0115, Mapoly0001s0420, Mapoly0063s0053, Mapoly0033s0011, Mapoly0097s0070, Mapoly0145s0022, Mapoly0088s0090, Mapoly0036s0012, Mapoly0097s0084, Mapoly0002s0268, Mapoly0001s0052, Mapoly0001s0116, Mapoly0062s0029, Mapoly0020s0167, Mapoly0037s0011, Mapoly0019s0080, Mapoly0006s0210,
Mapoly0001s0449, Mapoly0027s0010, Mapoly0003s0296, Mapoly0154s0022, Mapoly0105s0035, Mapoly0005s0056, Mapoly0126s0021, Mapoly0005s0264, Mapoly0006s0037, Mapoly0055s0093, Mapoly0009s0142, Mapoly0081s0047, Mapoly0082s0081, Mapoly0032s0043

Modification (69):
Mapoly0095s0050, Mapoly0078s0012, Mapoly0047s0093, Mapoly0092s0023, Mapoly0105s0045, Mapoly0002s0246, Mapoly0036s0127, Mapoly0050s0121, Mapoly0061s0094, Mapoly0091s0083, Mapoly0025s0135, Mapoly0045s0079, Mapoly0013s0163, Mapoly0019s0039, Mapoly0190s0007, Mapoly0022s0008, Mapoly0159s0020, Mapoly0023s0079, Mapoly0023s0135, Mapoly0148s0040, Mapoly0005s0162, Mapoly0016s0042, Mapoly0022s0148, Mapoly0014s0197, Mapoly0129s0038,
Mapoly0057s0025, Mapoly0006s0010, Mapoly0093s0080, Mapoly0046s0004, Mapoly0019s0003, Mapoly0167s0023, Mapoly0035s0067, Mapoly0001s0557, Mapoly0165s0023, Mapoly0054s0003, Mapoly0103s0023, Mapoly0092s0013, Mapoly0006s0193, Mapoly0004s0131, Mapoly0020s0127, Mapoly0068s0057, Mapoly0048s0007, Mapoly0125s0018, Mapoly0083s0082, Mapoly0103s0072, Mapoly0146s0022, Mapoly0023s0060, Mapoly0001s0483, Mapoly0067s0013, Mapoly0209s0002,
Mapoly0013s0118, Mapoly0053s0094, Mapoly0139s0011, Mapoly0043s0116, Mapoly0053s0017, Mapoly0128s0017, Mapoly0032s0014, Mapoly0189s0001, Mapoly0058s0078, Mapoly0054s0113, Mapoly0133s0052, Mapoly0207s0007, Mapoly0011s0174, Mapoly0031s0153, Mapoly0026s0057, Mapoly0008s0078, Mapoly0048s0005, Mapoly0002s0019, Mapoly0015s0142

Ribonuclease activities (12):
Mapoly0096s0024, Mapoly0057s0058, Mapoly0057s0052, Mapoly0147s0029, Mapoly0065s0033, Mapoly0039s0104, Mapoly0114s0038, Mapoly0003s0137, Mapoly0041s0094, Mapoly0010s0126, Mapoly0007s0249, Mapoly0060s0072

Chaperone activities (3):
Mapoly0060s0105, Mapoly0005s0203, Mapoly0005s0125

MRNA sequestration (6):
Mapoly0013s0011, Mapoly0014s0204, Mapoly0031s0082, Mapoly0046s0041, Mapoly0104s0012, Mapoly0148s0012

MRNA silencing (15):
Mapoly0079s0057 Mapoly0003s0184 Mapoly0021s0057 Mapoly0068s0031 Mapoly0015s0189 Mapoly0001s0149 Mapoly0003s0222 Mapoly0004s0071 Mapoly0043s0012 Mapoly0065s0067 Mapoly0151s0009 Mapoly0113s0032 Mapoly0055s0009 Mapoly0084s0003 Mapoly0033s0099

MapMan bin: RNA processing
Identifier: 16
Child terms with annotated genes: RNA processing > RNA 5'-end capping (6); RNA processing > messenger ribonucleoparticle (mRNP) export (21); RNA processing > organelle machinery (39); RNA processing > pre-mRNA splicing (116); RNA processing > RNA 3'-end processing (25); RNA processing > RNA surveillance (39); RNA processing > RNA modification (69); RNA processing > ribonuclease activities (12); RNA processing > RNA chaperone activities (3); RNA processing > mRNA sequestration (6); RNA processing > mRNA silencing (15)
